7,8-dihydroneopterin triphosphate biosynthesis in Vreelandella subterranea

Class: Cofactor biosynthesis. Proteins placed by automatic annotation (unreviewed entries).

Sub-pathway: 7,8-dihydroneopterin triphosphate from GTP
Step 1 of 1: GTP cyclohydrolase I (EC 3.5.4.16). Genes: folE2 (SAMN04487958_101274, A0A1H9PJ81), folE (SAMN04487958_11272, A0A1H9W4R9)
  GTP + H2O = 7,8-dihydroneopterin 3'-triphosphate + formate + H(+) [RHEA:17473]
